A KEGG organism pathway
Organism: Phytobacter diazotrophicus (Prokaryotes > Bacteria > Enterobacteria > Phytobacter)
The steps and any description are KEGG's general ones. This genome's genes are matched to them by orthology.

Reactions:
  L-Tyrosine => L-Tyrosyl-tRNA(Tyr). ATP + L-Tyrosine + tRNA(Tyr) <=> AMP + Diphosphate + L-Tyrosyl-tRNA(Tyr) (R02918, EC 6.1.1.1). Catalysed by tyrosyl-tRNA synthetase: tyrS (HHA33_13230).
  L-Alanine => L-Alanyl-tRNA. ATP + L-Alanine + tRNA(Ala) <=> AMP + Diphosphate + L-Alanyl-tRNA (R03038, EC 6.1.1.7). Catalysed by alanyl-tRNA synthetase: alaS (HHA33_07815).
  L-Arginine => L-Arginyl-tRNA(Arg). ATP + L-Arginine + tRNA(Arg) <=> AMP + Diphosphate + L-Arginyl-tRNA(Arg) (R03646, EC 6.1.1.19). Catalysed by arginyl-tRNA synthetase: argS (HHA33_18340).
  L-Asparagine => L-Asparaginyl-tRNA(Asn). ATP + L-Asparagine + tRNA(Asn) <=> AMP + Diphosphate + L-Asparaginyl-tRNA(Asn) (R03648, EC 6.1.1.22). Catalysed by asparaginyl-tRNA synthetase: asnS (HHA33_18985).
  L-Cysteine => L-Cysteinyl-tRNA(Cys). ATP + L-Cysteine + tRNA(Cys) <=> AMP + Diphosphate + L-Cysteinyl-tRNA(Cys) (R03650, EC 6.1.1.16). Catalysed by cysteinyl-tRNA synthetase: cysS (HHA33_21690).
  L-Glutamine => Glutaminyl-tRNA. ATP + L-Glutamine + tRNA(Gln) <=> AMP + Diphosphate + Glutaminyl-tRNA (R03652, EC 6.1.1.18). Catalysed by glutaminyl-tRNA synthetase: glnS (HHA33_20285).
  Glycine => Glycyl-tRNA(Gly). ATP + Glycine + tRNA(Gly) <=> AMP + Diphosphate + Glycyl-tRNA(Gly) (R03654, EC 6.1.1.14). Catalysed by glycyl-tRNA synthetase alpha chain: glyQ (HHA33_03120); glycyl-tRNA synthetase beta chain: glyS (HHA33_03125).
  L-Histidine => L-Histidyl-tRNA(His). ATP + L-Histidine + tRNA(His) <=> AMP + Diphosphate + L-Histidyl-tRNA(His) (R03655, EC 6.1.1.21). Catalysed by histidyl-tRNA synthetase: hisS (HHA33_08650).
  L-Isoleucine => L-Isoleucyl-tRNA(Ile). ATP + L-Isoleucine + tRNA(Ile) <=> AMP + Diphosphate + L-Isoleucyl-tRNA(Ile) (R03656, EC 6.1.1.5). Catalysed by isoleucyl-tRNA synthetase: ileS (HHA33_24175).
  L-Leucine => L-Leucyl-tRNA. ATP + L-Leucine + tRNA(Leu) <=> AMP + Diphosphate + L-Leucyl-tRNA (R03657, EC 6.1.1.4). Catalysed by leucyl-tRNA synthetase: leuS (HHA33_20420).
  L-Lysine => L-Lysyl-tRNA. ATP + L-Lysine + tRNA(Lys) <=> AMP + Diphosphate + L-Lysyl-tRNA (R03658, EC 6.1.1.6). Catalysed by lysyl-tRNA synthetase, class II: lysS (HHA33_06770).
  L-Methionine => L-Methionyl-tRNA. ATP + L-Methionine + tRNA(Met) <=> AMP + Diphosphate + L-Methionyl-tRNA (R03659, EC 6.1.1.10). Catalysed by methionyl-tRNA synthetase: metG (HHA33_10695).
  L-Methionyl-tRNA + 10-Formyltetrahydrofolate <=> Tetrahydrofolate + N-Formylmethionyl-tRNA (R03940, EC 2.1.2.9). Catalysed by methionyl-tRNA formyltransferase: fmt (HHA33_04690).
  L-Phenylalanine => L-Phenylalanyl-tRNA(Phe). ATP + L-Phenylalanine + tRNA(Phe) <=> AMP + Diphosphate + L-Phenylalanyl-tRNA(Phe) (R03660, EC 6.1.1.20). Catalysed by phenylalanyl-tRNA synthetase alpha chain: pheS (HHA33_12895); phenylalanyl-tRNA synthetase beta chain: pheT (HHA33_12900).
  L-Proline => L-Prolyl-tRNA(Pro). ATP + L-Proline + tRNA(Pro) <=> AMP + Diphosphate + L-Prolyl-tRNA(Pro) (R03661, EC 6.1.1.15). Catalysed by prolyl-tRNA synthetase: proS (HHA33_23345).
  L-Serine => L-Seryl-tRNA(Ser). ATP + L-Serine + tRNA(Ser) <=> AMP + Diphosphate + L-Seryl-tRNA(Ser) (R03662, EC 6.1.1.11). Catalysed by seryl-tRNA synthetase: serS (HHA33_19155).
  L-Threonine => L-Threonyl-tRNA(Thr). ATP + L-Threonine + tRNA(Thr) <=> AMP + Diphosphate + L-Threonyl-tRNA(Thr) (R03663, EC 6.1.1.3). Catalysed by threonyl-tRNA synthetase: thrS (HHA33_12870).
  L-Tryptophan => L-Tryptophanyl-tRNA(Trp). ATP + L-Tryptophan + tRNA(Trp) <=> AMP + Diphosphate + L-Tryptophanyl-tRNA(Trp) (R03664, EC 6.1.1.2). Catalysed by tryptophanyl-tRNA synthetase: trpS (HHA33_04260).
  L-Valine => L-Valyl-tRNA(Val). ATP + L-Valine + tRNA(Val) <=> AMP + Diphosphate + L-Valyl-tRNA(Val) (R03665, EC 6.1.1.9). Catalysed by valyl-tRNA synthetase: HHA33_25055.
  L-Aspartate => L-Aspartyl-tRNA(Asp). tRNA(Asp) + L-Aspartate + ATP <=> L-Aspartyl-tRNA(Asp) + Diphosphate + AMP (R05577, EC 6.1.1.12). Catalysed by aspartyl-tRNA synthetase: aspS (HHA33_18250).
  L-Glutamate => L-Glutamyl-tRNA(Glu). tRNA(Glu) + L-Glutamate + ATP <=> L-Glutamyl-tRNA(Glu) + Diphosphate + AMP (R05578, EC 6.1.1.17). Catalysed by glutamyl-tRNA synthetase: gltX (HHA33_09360).
  L-Serine => L-Seryl-tRNA(Sec). ATP + L-Serine + tRNA(Sec) <=> AMP + Diphosphate + L-Seryl-tRNA(Sec) (R08218, EC 6.1.1.11). Catalysed by seryl-tRNA synthetase: serS.
  L-Seryl-tRNA(Sec) => L-Selenocysteinyl-tRNA(Sec). L-Seryl-tRNA(Sec) + Selenophosphoric acid <=> L-Selenocysteinyl-tRNA(Sec) + Orthophosphate (R08219, EC 2.9.1.1). Catalysed by L-seryl-tRNA(Ser) seleniumtransferase: selA (HHA33_02945), HHA33_25200.

Other genes on the map:
  HHA33_01395: tRNA-Ala [K14218]
  HHA33_09375: tRNA-Ala [K14218]
  HHA33_09380: tRNA-Ala [K14218]
  HHA33_23300: tRNA-Ala [K14218]
  HHA33_01205: tRNA-Arg [K14219]
  HHA33_07830: tRNA-Arg [K14219]
  HHA33_07835: tRNA-Arg [K14219]
  HHA33_07840: tRNA-Arg [K14219]
  HHA33_07845: tRNA-Arg [K14219]
  HHA33_09720: tRNA-Arg [K14219]
  HHA33_21660: tRNA-Arg [K14219]
  HHA33_11460: tRNA-Asn [K14220]
  HHA33_11470: tRNA-Asn [K14220]
  HHA33_11575: tRNA-Asn [K14220]
  HHA33_11600: tRNA-Asn [K14220]
  HHA33_01380: tRNA-Asp [K14221]
  HHA33_23220: tRNA-Asp [K14221]
  HHA33_23285: tRNA-Asp [K14221]
  HHA33_11870: tRNA-Cys [K14222]
  HHA33_20330: tRNA-Gln [K14223]
  HHA33_20335: tRNA-Gln [K14223]
  HHA33_20345: tRNA-Gln [K14223]
  HHA33_20350: tRNA-Gln [K14223]
  HHA33_00700: tRNA-Glu [K14224]
  HHA33_00925: tRNA-Glu [K14224]
  HHA33_02025: tRNA-Glu [K14224]
  HHA33_04740: tRNA-Glu [K14224]
  HHA33_08220: tRNA-Glu [K14224]
  HHA33_00005: tRNA-Gly [K14225]
  HHA33_00885: tRNA-Gly [K14225]
  HHA33_06805: tRNA-Gly [K14225]
  HHA33_11865: tRNA-Gly [K14225]
  HHA33_25640: tRNA-Gly [K14225]
  HHA33_01200: tRNA-His [K14226]
  HHA33_01400: tRNA-Ile [K14227]
  HHA33_23305: tRNA-Ile [K14227]
  HHA33_01195: tRNA-Leu [K14228]
  HHA33_05235: tRNA-Leu [K14228]
  HHA33_11875: tRNA-Leu [K14228]
  HHA33_20325: tRNA-Leu [K14228]
  HHA33_24500: tRNA-Leu [K14228]
  HHA33_24505: tRNA-Leu [K14228]
  HHA33_25010: tRNA-Leu [K14228]
  HHA33_09335: tRNA-Lys [K14229]
  HHA33_09340: tRNA-Lys [K14229]
  HHA33_20040: tRNA-Lys [K14229]
  HHA33_20045: tRNA-Lys [K14229]
  HHA33_20050: tRNA-Lys [K14229]
  HHA33_20060: tRNA-Lys [K14229]
  HHA33_05245: tRNA-Met [K14230]
  HHA33_05830: tRNA-Ile [K14230]
  HHA33_07235: tRNA-Met [K14230]
  HHA33_20320: tRNA-Met [K14230]
  HHA33_20340: tRNA-Met [K14230]
  HHA33_00160: tRNA-Phe [K14231]
  HHA33_06330: tRNA-Phe [K14231]
  HHA33_01190: tRNA-Pro [K14232]
  HHA33_03210: tRNA-Pro [K14232]
  HHA33_10285: tRNA-Pro [K14232]
  HHA33_07825: tRNA-Ser [K14233]
  HHA33_11610: tRNA-Ser [K14233]
  HHA33_11880: tRNA-Ser [K14233]
  HHA33_11885: tRNA-Ser [K14233]
  HHA33_18795: tRNA-Ser [K14233]
  HHA33_00880: tRNA-Thr [K14234]
  HHA33_00895: tRNA-Thr [K14234]
  HHA33_04755: tRNA-Thr [K14234]
  HHA33_22930: tRNA-Thr [K14234]
  HHA33_01375: tRNA-Trp [K14235]
  HHA33_00890: tRNA-Tyr [K14236]
  HHA33_16275: tRNA-Tyr [K14236]
  HHA33_16285: tRNA-Tyr [K14236]
  HHA33_09345: tRNA-Val [K14237]
  HHA33_09350: tRNA-Val [K14237]
  HHA33_09355: tRNA-Val [K14237]
  HHA33_13075: tRNA-Val [K14237]
  HHA33_13080: tRNA-Val [K14237]
  HHA33_20055: tRNA-Val [K14237]
  HHA33_02625: tRNA-Sec [K14238]

This pathway is Aminoacyl-tRNA biosynthesis - Phytobacter diazotrophicus.
KEGG pathway pdz00970
Class: Genetic Information Processing > Translation
